Glycine, serine, alanine, and threonine metabolism in Streptomyces oceani SCSIO 02100
Subsystem of EMBL GEMs Streptomyces oceani SCSIO 02100, a genome-scale metabolic model of Streptomyces oceani SCSIO 02100. It holds 4 reactions and 4 genes.
The model file names no subsystems; reactions are grouped by the subsystem or pathway that their identifiers have in BiGG, VMH, KEGG or MetaCyc, so a group may be only a fragment of its pathway.

- L-2-Amino-3-oxobutanoate + Coenzyme A -> Acetyl-CoA + Glycine in the cytosol. Glycine C acetyltransferase  irreversible (EC 2.3.1.37), encoded by WP_070195838.1.
- L-Homoserine + Nicotinamide adenine dinucleotide <-> L-Aspartate 4-semialdehyde + H+ + Nicotinamide adenine dinucleotide - reduced in the cytosol. HSDx (EC 1.1.1.3), encoded by WP_070194873.1.
- L-Allo-threonine -> Acetaldehyde + Glycine in the cytosol. L-allo-Threonine Aldolase (EC 4.1.2.5), encoded by WP_070198014.1 or WP_070198896.1.
- L-Threonine -> Acetaldehyde + Glycine in the cytosol. Threonine aldolase (EC 4.1.2.5), encoded by WP_070198014.1 or WP_070198896.1.